# Staphylococcus aureus R50

Carbohydrate-active enzymes of this genome, by CAZy family (locus or protein name [GenBank protein]).
Taxonomy ID: 1280
Lineage: cellular organisms; Bacteria; Bacillati; Bacillota; Bacilli; Caryophanales; Staphylococcaceae; Staphylococcus
Glycoside Hydrolases (GH) in 14 proteins; GlycosylTransferases (GT) in 22 proteins; Polysaccharide Lyases (PL) in 1 proteins; Carbohydrate Esterases (CE) in 2 proteins; Carbohydrate-Binding Modules (CBM) in 6 proteins

GH1 (2): E1952_11560 (LacG) [QCT69030.1]; E1952_01025 [QCT67122.1]
GH13 (2): E1952_08125 [QCT68434.1]; E1952_02110 (TreC) [QCT67318.1]
GH32 (1): E1952_10735 [QCT68884.1]
GH73 (5): E1952_14015 [QCT69478.1]; E1952_04495 [QCT67754.1]; E1952_09515 [QCT68695.1]; E1952_12145 [QCT69723.1]; E1952_05235 [QCT67894.1]
GH170 (1): E1952_00640 [QCT69641.1]
GHnc (3): E1952_07770 [QCT68367.1]; E1952_11045 (SceD) [QCT68937.1]; E1952_13580 (IsaA) [QCT69400.1]
GT2 (5): E1952_14130 (PgaC) [QCT69500.1]; E1952_13555 [QCT69396.1]; E1952_03420 [QCT67553.1]; E1952_00975 [QCT67113.1]; E1952_03085 [QCT67487.1]
GT4 (8): E1952_14035 (GtfA) [QCT69482.1]; E1952_00335 [QCT66997.1]; E1952_02665 [QCT67410.1]; E1952_07550 (BshA) [QCT68325.1]; E1952_05140 (fragment) [QCT67875.1]; E1952_00475 [QCT67024.1]; E1952_02670 [QCT67411.1]; E1952_00490 [QCT67027.1]
GT8 (1): E1952_14030 (GtfB) [QCT69481.1]
GT26 (1): E1952_03065 [QCT67483.1]
GT28 (2): E1952_07335 [QCT68284.1]; E1952_05030 [QCT67857.1]
GT51 (3): E1952_09265 [QCT68649.1]; E1952_10210 [QCT68789.1]; E1952_07510 [QCT68317.1]
GT119 (2): E1952_05550 [QCT67957.1]; E1952_10985 [QCT68926.1]
PL8 (1): E1952_11635 (HysA) [QCT69043.1]
CE4 (1): E1952_14140 (IcaB) [QCT69502.1]
CE9 (1): E1952_03405 (NagA) [QCT67550.1]
CBM50 (4): E1952_00225 (SpA) [QCT66975.1]; E1952_07665 (EbpS) [QCT68347.1]; E1952_03710 [QCT67610.1]; E1952_06290 [QCT68092.1]
CBM50+CBM50 (1): E1952_03215 [QCT67513.1]
CBM50+CBM50+CBM50 (1): E1952_02055 (AaA) [QCT67308.1]